EMBL GEMs Gayadomonas joobiniege G7: Cofactor and Prosthetic Group Biosynthesis
Organism: Gayadomonas joobiniege G7
144 reactions and 127 genes.
The model file names no subsystems; reactions are grouped by the subsystem or pathway that their identifiers have in BiGG, VMH, KEGG or MetaCyc, so a group may be only a fragment of its pathway.

- Chorismate + L-Glutamine → 4-amino-4-deoxychorismate + L-Glutamate in the cytosol. 4-amino-4-deoxychorismate synthase (EC 2.6.1.85), encoded by WP_017445030.1 and WP_017446110.1.
- 4-amino-4-deoxychorismate → 4-Aminobenzoate + H+ + Pyruvate in the cytosol. 4-aminobenzoate synthase (EC 4.1.3.38), encoded by WP_017444733.1 or WP_017444734.1.
- 4-Aminobenzoate + 6-hydroxymethyl-dihydropterin pyrophosphate → Dihydropteroate + Diphosphate in the cytosol. Dihydropteroate synthase (EC 2.5.1.15), encoded by WP_017446295.1.
- ATP + Dihydropteroate + L-Glutamate → ADP + 7,8-Dihydrofolate + H+ + Phosphate in the cytosol. Dihydrofolate synthase (EC 6.3.2.17), encoded by WP_017445967.1.
- 7,8-Dihydrofolate + H+ + NADPH ⇌ NADP+ + 5,6,7,8-Tetrahydrofolate in the cytosol. Dihydrofolate reductase (EC 1.5.1.3), encoded by WP_017444995.1 or WP_017446164.1.
- Glyceraldehyde 3-phosphate + H+ + Pyruvate → CO2 + 1-deoxy-D-xylulose 5-phosphate in the cytosol. 1-deoxy-D-xylulose 5-phosphate synthase (EC 2.2.1.7), encoded by WP_026052672.1.
- 1-deoxy-D-xylulose 5-phosphate + H+ + NADPH → 2-C-methyl-D-erythritol 4-phosphate + NADP+ in the cytosol. 1-deoxy-D-xylulose reductoisomerase (EC 1.1.1.267), encoded by WP_017445720.1.
- 2-C-methyl-D-erythritol 4-phosphate + CTP + H+ → 4-(cytidine 5'-diphospho)-2-C-methyl-D-erythritol + Diphosphate in the cytosol. 2-C-methyl-D-erythritol 4-phosphate cytidylyltransferase (EC 2.7.7.60), encoded by WP_017444930.1.
- 4-(cytidine 5'-diphospho)-2-C-methyl-D-erythritol + ATP → 2-phospho-4-(cytidine 5'-diphospho)-2-C-methyl-D-erythritol + ADP + H+ in the cytosol. 4-(cytidine 5'-diphospho)-2-C-methyl-D-erythritol kinase (EC 2.7.1.148), encoded by WP_017445118.1.
- 2-phospho-4-(cytidine 5'-diphospho)-2-C-methyl-D-erythritol → 2-C-methyl-D-erythritol 2,4-cyclodiphosphate + CMP in the cytosol. 2-C-methyl-D-erythritol 2,4-cyclodiphosphate synthase (EC 4.6.1.12), encoded by WP_017444931.1.
- 2-C-methyl-D-erythritol 2,4-cyclodiphosphate + NADH → 1-hydroxy-2-methyl-2-(E)-butenyl 4-diphosphate + H2O + NAD+ in the cytosol. 2C-methyl-D-erythritol 2,4 cyclodiphosphate dehydratase, encoded by WP_017443637.1 or WP_017445469.1.
- H+ + 1-hydroxy-2-methyl-2-(E)-butenyl 4-diphosphate + NADH → Dimethylallyl diphosphate + H2O + NAD+ in the cytosol. 1-hydroxy-2-methyl-2-(E)-butenyl 4-diphosphate reductase (dmpp) (EC 1.17.1.2), encoded by WP_017443671.1 or WP_017445246.1.
- Dimethylallyl diphosphate + Isopentenyl diphosphate → Geranyl diphosphate + Diphosphate in the cytosol. Dimethylallyltranstransferase (EC 2.5.1.1), encoded by WP_017445569.1.
- Geranyl diphosphate + Isopentenyl diphosphate → Farnesyl diphosphate + Diphosphate in the cytosol. Geranyltranstransferase (EC 2.5.1.10), encoded by WP_017445569.1.
- Farnesyl diphosphate + H2O + Protoheme → Heme O + Diphosphate in the cytosol. Heme O synthase (EC 2.5.1.-), encoded by WP_017443740.1.
- Farnesyl diphosphate + 5 Isopentenyl diphosphate → All-trans-Octaprenyl diphosphate + 5 Diphosphate in the cytosol. Octaprenyl pyrophosphate synthase (EC 2.5.1.90), encoded by WP_017446160.1.
- 1,4-Dihydroxy-2-naphthoate + All-trans-Octaprenyl diphosphate → 2-Demethylmenaquinone 8 + CO2 + H+ + Diphosphate in the cytosol. 1,4-dihydroxy-2-naphthoate octaprenyltransferase, no gene assigned.
- 2-Demethylmenaquinone 8 + S-Adenosyl-L-methionine → S-Adenosyl-L-homocysteine + H+ + Menaquinone 8 in the cytosol. S-adenosylmethione:2-demethylmenaquinone methyltransferase, encoded by WP_017443983.1 or WP_026052708.1.
- L-Aspartate + Menaquinone 8 → H+ + Iminoaspartate + Menaquinol 8 in the cytosol. L-aspartate oxidase, encoded by WP_017445832.1.
- Dihydroxyacetone phosphate + Iminoaspartate → 2 H2O + Phosphate + Quinolinate in the cytosol. Quinolinate synthase (EC 2.5.1.72), encoded by WP_017446172.1.
- 2 H+ + 5-Phospho-alpha-D-ribose 1-diphosphate + Quinolinate → CO2 + Nicotinate D-ribonucleotide + Diphosphate in the cytosol. Nicotinate-nucleotide diphosphorylase (carboxylating) (EC 2.4.2.19), encoded by WP_017446062.1.
- 4-Hydroxybenzoate + All-trans-Octaprenyl diphosphate → 3-Octaprenyl-4-hydroxybenzoate + Diphosphate in the cytosol. Hydroxybenzoate octaprenyltransferase (EC 2.5.1.39), encoded by WP_017443663.1.
- 3-Octaprenyl-4-hydroxybenzoate + H+ → 2-Octaprenylphenol + CO2 in the cytosol. Octaprenyl-hydroxybenzoate decarboxylase (EC 4.1.1.98), encoded by WP_017444700.1 or WP_026052520.1.
- 2-Octaprenylphenol + 0.5 O2 → 2-Octaprenyl-6-hydroxyphenol in the cytosol. 2-Octaprenylphenol hydroxylase, encoded by WP_017443985.1.
- Farnesyl diphosphate + 8 Isopentenyl diphosphate → 8 Diphosphate + Undecaprenyl diphosphate in the cytosol. Undecaprenyl diphosphate synthase (EC 2.5.1, 2.5.1.31, 2.5.1.), encoded by WP_040459238.1.
- H+ + 1-hydroxy-2-methyl-2-(E)-butenyl 4-diphosphate + NADH → H2O + Isopentenyl diphosphate + NAD+ in the cytosol. 1-hydroxy-2-methyl-2-(E)-butenyl 4-diphosphate reductase (ipdp) (EC 1.17.1.2), encoded by WP_017443671.1 or WP_017445246.1.
- 2-C-methyl-D-erythritol 2,4-cyclodiphosphate + 2 Flavodoxin reduced + H+ → 2 Flavodoxin semi oxidized + 1-hydroxy-2-methyl-2-(E)-butenyl 4-diphosphate + H2O in the cytosol. 2C-methyl-D-erythritol 2,4 cyclodiphosphate dehydratase, encoded by (WP_017445469.1 and WP_017446007.1) or (WP_017445469.1 and WP_026052731.1).
- 1-deoxy-D-xylulose 5-phosphate + NAD+ + O-Phospho-4-hydroxy-L-threonine → CO2 + H+ + 2 H2O + NADH + Pyridoxine 5'-phosphate + Phosphate in the cytosol. Pyridoxine 5'-phosphate synthase, encoded by WP_017444259.1 and WP_017445754.1.
- O2 + Pyridoxine 5'-phosphate → Hydrogen peroxide + Pyridoxal 5'-phosphate in the cytosol. Pyridoxine 5'-phosphate oxidase (EC 1.4.3.5), encoded by WP_017444687.1.
- D-Alanine + Pyridoxal 5'-phosphate → Pyridoxamine 5'-phosphate + Pyruvate in the cytosol. D-alanine transaminase, encoded by WP_017444823.1.
- H2O + Pyridoxamine 5'-phosphate → Phosphate + Pyridoxamine in the cytosol. Hypothetical enyme (EC 3.1.3.74), encoded by WP_017446337.1.
- ATP + Pyridoxamine → ADP + H+ + Pyridoxamine 5'-phosphate in the cytosol. Pyridoxamine kinase (EC 2.7.1.35), no gene assigned.
- H2O + O2 + Pyridoxamine 5'-phosphate → Hydrogen peroxide + Ammonium + Pyridoxal 5'-phosphate in the cytosol. Pyridoxamine 5'-phosphate oxidase (EC 1.4.3.5), encoded by WP_017444687.1.
- L-Alanine + Pyridoxal 5'-phosphate → Pyridoxamine 5'-phosphate + Pyruvate in the cytosol. Alanine transaminase, encoded by WP_017444823.1.
- H2O + Pyridoxine 5'-phosphate → Phosphate + Pyridoxine in the cytosol. Pyridoxine 5-phosphate phosphatase (EC 3.1.3.74), encoded by WP_017446337.1.
- ATP + Pyridoxine → ADP + H+ + Pyridoxine 5'-phosphate in the cytosol. Pyridoxine kinase (EC 2.7.1.35), no gene assigned.
- ATP + L-Cysteine + 1-deoxy-D-xylulose 5-phosphate + L-Tyrosine → 4-Methyl-5-(2-phosphoethyl)-thiazole + L-Alanine + AMP + CO2 + H+ + H2O + Diphosphate + 4-Hydroxy-benzyl alcohol in the cytosol. Thiazole phosphate synthesis, encoded by WP_017444638.1 or WP_017444830.1.
- 2-Methyl-4-amino-5-hydroxymethylpyrimidine diphosphate + 4-Methyl-5-(2-phosphoethyl)-thiazole + H+ → Diphosphate + Thiamin monophosphate in the cytosol. Thiamine-phosphate diphosphorylase (EC 2.5.1.3), encoded by WP_017444639.1.
- ATP + Thiamin monophosphate → ADP + Thiamine diphosphate in the cytosol. Thiamine-phosphate kinase (EC 2.7.4.16), encoded by WP_017444830.1 or WP_026052670.1.
- H2O + Thiamine diphosphate → H+ + Phosphate + Thiamin monophosphate in the cytosol. Thiamin pyrophosphatase (EC 3.6.1.15), encoded by WP_017446237.1.
- ATP + L-Cysteine + L-Glutamate → ADP + Gamma-L-Glutamyl-L-cysteine + H+ + Phosphate in the cytosol. Gamma-glutamylcysteine synthetase (EC 6.3.2.2), encoded by WP_017444632.1.
- ATP + Gamma-L-Glutamyl-L-cysteine + Glycine → ADP + Reduced glutathione + H+ + Phosphate in the cytosol. Glutathione synthetase (EC 6.3.2.3), encoded by WP_017445670.1.
- Formaldehyde + Reduced glutathione ⇌ Hydroxymethylglutathione in the cytosol. Formaldehyde glutathione ligase (spontaneous) (EC 4.4.1.22), spontaneous (no gene).
- Hydroxymethylglutathione + NAD+ ⇌ S-Formylglutathione + H+ + NADH in the cytosol. Formaldehyde dehydrogenase (EC 1.1.1, 1.1.1.284), encoded by WP_017444851.1.
- S-Formylglutathione + H2O → Formate + Reduced glutathione + H+ in the cytosol. S-Formylglutathione hydralase (EC 3.1.2.12), encoded by WP_026052497.1.
- Oxidized glutathione + H+ + NADPH ⇌ 2 Reduced glutathione + NADP+ in the cytosol. Glutathione oxidoreductase (EC 1.8.1.7), encoded by WP_017443833.1.
- ATP + L-Glutamate + TRNA (Glu) → AMP + L-Glutamyl-tRNA(Glu) + Diphosphate in the cytosol. Glutamyl-tRNA synthetase (EC 6.1.1.24), encoded by WP_017443592.1.
- L-Glutamyl-tRNA(Glu) + H+ + NADPH → L-Glutamate 1-semialdehyde + NADP+ + TRNA (Glu) in the cytosol. Glutamyl-tRNA reductase (EC 1.2.1.70), encoded by WP_017445120.1.
- L-Glutamate 1-semialdehyde ⇌ 5-Amino-4-oxopentanoate in the cytosol. Glutamate-1-semialdehyde aminotransferase (EC 5.4.3.8), encoded by WP_017443702.1.
- 2 5-Amino-4-oxopentanoate → H+ + 2 H2O + Porphobilinogen in the cytosol. Porphobilinogen synthase (EC 4.2.1.24), encoded by WP_017444383.1.
- H2O + 4 Porphobilinogen → Hydroxymethylbilane + 4 Ammonium in the cytosol. Hydroxymethylbilane synthase (EC 4.3.1.8), encoded by WP_017443819.1.
- Hydroxymethylbilane → H2O + Uroporphyrinogen III in the cytosol. Uroporphyrinogen-III synthase (EC 4.2.1.75), no gene assigned.
- 2 S-Adenosyl-L-methionine + Uroporphyrinogen III → 2 S-Adenosyl-L-homocysteine + Dihydrosirohydrochlorin + H+ in the cytosol. Uroporphyrinogen methyltransferase (EC 2.1.1.107), encoded by WP_017444917.1 or WP_081579155.1.
- Dihydrosirohydrochlorin + NAD+ → H+ + NADH + Sirohydrochlorin in the cytosol. Sirohydrochlorin dehydrogenase (NAD) (EC 1.3.1.76), encoded by WP_017444917.1.
- Fe2+ + Sirohydrochlorin → 3 H+ + Siroheme in the cytosol. Sirohydrochlorin ferrochelatase (EC 4.99.1.4), encoded by WP_017444917.1.
- 4 H+ + Uroporphyrinogen III → 4 CO2 + Coproporphyrinogen III in the cytosol. Uroporphyrinogen decarboxylase (uroporphyrinogen III) (EC 4.1.1.37), encoded by WP_026052546.1.
- Coproporphyrinogen III + 2 H+ + O2 → 2 CO2 + 2 H2O + Protoporphyrinogen IX in the cytosol. Coproporphyrinogen oxidase (O2 required) (EC 1.3.3.3), encoded by WP_017444222.1.
- 1.5 O2 + Protoporphyrinogen IX → 3 H2O + Protoporphyrin in the cytosol. Protoporphyrinogen oxidase (aerobic) (EC 1.3.3.4), encoded by WP_017443700.1 or WP_017445122.1.
- Fe2+ + Protoporphyrin → 2 H+ + Protoheme in the cytosol. Ferrochelatase (EC 4.99.1.1), encoded by WP_017444087.1.
- 2 S-Adenosyl-L-methionine + Coproporphyrinogen III → 2 CO2 + 2 5'-Deoxyadenosine + 2 L-Methionine + Protoporphyrinogen IX in the cytosol. Oxygen Independent coproporphyrinogen-III oxidase (EC 1.3.99.22), encoded by WP_017445839.1.
- 5'-Deoxyadenosine + H2O → 5'-deoxyribose + Adenine in the cytosol. 5'-deoxyadenosine nuclosidase, encoded by WP_017446088.1.
- L-Glutamate + 2-Oxo-3-hydroxy-4-phosphobutanoate ⇌ 2-Oxoglutarate + O-Phospho-4-hydroxy-L-threonine in the cytosol. O-Phospho-4-hydroxy-L-threonine:2-oxoglutarate aminotransferase (EC 2.6.1.52), encoded by WP_017445244.1.
- H2O + O-Phospho-4-hydroxy-L-threonine → 4-Hydroxy-L-threonine + Phosphate in the cytosol. 4-Hydroxy-L-threonine synthase (EC 4.2.3.1), encoded by WP_017444696.1.
- 4-Hydroxy-L-threonine + ATP → ADP + H+ + O-Phospho-4-hydroxy-L-threonine in the cytosol. 4-Hydroxy-L-threonine kinase (EC 2.7.1), encoded by WP_017444695.1.
- 2-Demethylmenaquinol 8 + S-Adenosyl-L-methionine → S-Adenosyl-L-homocysteine + H+ + Menaquinol 8 in the cytosol. S-adenosylmethione:2-demthylmenaquinole methyltransferase (menaquinone 8) (EC 2.1.1.163), encoded by WP_017443983.1.
- 5-amino-1-(5-phospho-D-ribosyl)imidazole + H2O → 4-Amino-2-methyl-5-phosphomethylpyrimidine + 2 Formate + 4 H+ in the cytosol. 4-amino-2-methyl-5-phosphomethylpyrimidine synthetase, encoded by WP_017444635.1.
- 4-Amino-2-methyl-5-phosphomethylpyrimidine + ATP → 2-Methyl-4-amino-5-hydroxymethylpyrimidine diphosphate + ADP in the cytosol. Phosphomethylpyrimidine kinase (EC 2.7.4.7), no gene assigned.
- 2-Methyl-4-amino-5-hydroxymethylpyrimidine diphosphate + H2O → 4-Amino-2-methyl-5-phosphomethylpyrimidine + H+ + Phosphate in the cytosol. 2-Methyl-4-amino-5-hydroxymethylpyrimidine diphosphatase, encoded by WP_017446237.1.
- 5-amino-1-(5-phospho-D-ribosyl)imidazole + H2O + NAD+ → 4-Amino-2-methyl-5-phosphomethylpyrimidine + 2 Formate + 3 H+ + NADH in the cytosol. 4-amino-2-methyl-5-phosphomethylpyrimidine synthetase, encoded by WP_017444635.1.
- L-Aspartate + H+ → Beta-Alanine + CO2 in the cytosol. Aspartate 1-decarboxylase (EC 4.1.1.15), encoded by WP_017444316.1.
- Beta-Alanine + ATP + (R)-Pantoate → AMP + H+ + (R)-Pantothenate + Diphosphate in the cytosol. Pantothenate synthase (EC 6.3.2.1), encoded by WP_017444295.1.
- ATP + (R)-Pantothenate → D-4'-Phosphopantothenate + ADP + H+ in the cytosol. Pantothenate kinase (EC 2.7.1.33), encoded by WP_017443629.1.
- D-4'-Phosphopantothenate + CTP + L-Cysteine → N-((R)-4-Phosphopantothenoyl)-L-cysteine + CMP + H+ + Diphosphate in the cytosol. Phosphopantothenate-cysteine ligase (EC 6.3.2.5), encoded by WP_017443763.1.
- N-((R)-4-Phosphopantothenoyl)-L-cysteine + H+ → CO2 + Pantetheine 4'-phosphate in the cytosol. Phosphopantothenoylcysteine decarboxylase (EC 4.1.1.36), encoded by WP_017443763.1.
- ATP + H+ + Pantetheine 4'-phosphate → Dephospho-CoA + Diphosphate in the cytosol. Pantetheine-phosphate adenylyltransferase (EC 2.7.7.3), encoded by WP_026052505.1.
- ATP + Dephospho-CoA → ADP + CoA + H+ in the cytosol. Dephospho-CoA kinase (EC 2.7.1.24), encoded by WP_017443660.1.
- L-Aspartate + Ubiquinone-8 → H+ + Iminoaspartate + Ubiquinol-8 in the cytosol. L-aspartate oxidase, encoded by WP_017445832.1.
- L-Aspartate + Fumarate → H+ + Iminoaspartate + Succinate in the cytosol. L-aspartate oxidase (EC 1.5.99), encoded by WP_017445832.1.
- L-Aspartate + O2 → H+ + Hydrogen peroxide + Iminoaspartate in the cytosol. L-aspartate oxidase (EC 1.4.3.16), encoded by WP_017445832.1.
- L-Cysteine + Dethiobiotin → L-Alanine + Biotin + 2 H+ in the cytosol. Biotin synthase (ala-L producing), encoded by WP_017445297.1.
- Dethiobiotin + 2 Sulfur ⇌ Biotin + Hydrogen sulfide in the cytosol. Biotin synthase (EC 2.8.1.6), no gene assigned.
- S-Adenosyl-L-methionine + Dethiobiotin + Sulfur → Biotin + 5'-Deoxyadenosine + H+ + L-Methionine in the cytosol. Biotin synthase (EC 2.8.1.6), encoded by WP_017445297.1.
- ATP + Cobinamide + H+ ⇌ Adenosyl cobinamide + Inorganic triphosphate in the cytosol. Cobinamide adenyltransferase (EC 2.5.1.17), encoded by WP_017445507.1.
- ATP + Cob(I)alamin + H+ ⇌ Adenosylcobalamin + Inorganic triphosphate in the cytosol. Cob(I)alamin adenosyltransferase (EC 2.5.1.17), encoded by WP_017445507.1.
- ATP + Cobinamide + H2O → Adenosyl cobinamide + Phosphate + Diphosphate in the cytosol. Cobinamide adenyltransferase, encoded by WP_017445507.1.
- ATP + Cob(I)alamin + H2O → Adenosylcobalamin + Phosphate + Diphosphate in the cytosol. Cob(I)alamin adenosyltransferase (EC 2.5.1.17), encoded by WP_017445507.1.
- Chorismate → 4-Hydroxybenzoate + Pyruvate in the cytosol. Chorismate pyruvate lyase (EC 4.1.3.40), encoded by WP_017443664.1.
- GTP + H2O → Cyclic pyranopterin monophosphate + Diphosphate in the cytosol. Cyclic pyranopterin monophosphate synthase (EC 4.1.99.18), encoded by WP_017443652.1 and WP_017443655.1.
- Cyclic pyranopterin monophosphate + Cu2+ + 2 MoaD Protein with thiocarboxylate → 5 H+ + 2 MoaD Protein with carboxylate + Molybdopterin in the cytosol. Molybdopterin synthase, encoded by WP_017443651.1 and WP_017444530.1.
- ATP + H+ + MoaD Protein with carboxylate → MoaD Protein with bound AMP + Diphosphate in the cytosol. Molybdopterin synthase sulfurylase, encoded by WP_017444344.1 or WP_017444640.1.
- IscS with bound sulfur + MoaD Protein with bound AMP + NADH → AMP + IscS sulfur acceptor protein + MoaD Protein with thiocarboxylate + NAD+ in the cytosol. MoaD sulfuration (nadh, assumed), encoded by WP_017443651.1 and WP_017445319.1.
- L-Cysteine + IscS sulfur acceptor protein → L-Alanine + IscS with bound sulfur in the cytosol. ISC Cysteine desulfuration, encoded by WP_017445319.1.
- [2Fe-1S] desulfurated iron-sulfur cluster + IscS with bound sulfur + IscU scaffold protein → 4 H+ + IscS sulfur acceptor protein + IscU with bound [2Fe-2S] cluster in the cytosol. ISC [2Fe-2S] regeneration, encoded by WP_017445319.1 and WP_017445320.1.
- FADH2 + 2 Fe2+ + 2 IscS with bound sulfur + IscU with bound [2Fe-2S] cluster → FAD + 6 H+ + 2 IscS sulfur acceptor protein + IscU with two bound [2Fe-2S] clusters in the cytosol. ISC [2Fe-2S] Synthesis II, encoded by WP_017443853.1 and WP_017445319.1 and WP_017445320.1.
- FADH2 + 2 H+ + IscU with two bound [2Fe-2S] clusters → FAD + IscU with bound [4Fe-4S] cluster in the cytosol. ISC [4Fe-4S] Reduction, encoded by WP_017445320.1.
- 4 H+ + IscU with bound [4Fe-4S] cluster → [4Fe-4S] iron-sulfur cluster + IscU scaffold protein in the cytosol. ISC [4Fe-4S] Transfer, encoded by WP_017445320.1 and WP_017445321.1.
- [4Fe-4S] iron-sulfur cluster + 2 S-Adenosyl-L-methionine + H+ + NAD+ + Octanoate (protein bound) → [2Fe-2S] iron-sulfur cluster + 2 5'-Deoxyadenosine + 2 Fe2+ + Lipoate (protein bound) + 2 L-Methionine + NADH in the cytosol. Lipoate synthase, encoded by WP_017444598.1.
- [2Fe-2S] iron-sulfur cluster + S-Adenosyl-L-methionine + Dethiobiotin → [2Fe-1S] desulfurated iron-sulfur cluster + Biotin + 5'-Deoxyadenosine + H+ + L-Methionine in the cytosol. Biotin synthase, encoded by WP_017445297.1.
- 4 H+ + IscU with bound [2Fe-2S] cluster → [2Fe-2S] iron-sulfur cluster + IscU scaffold protein in the cytosol. ISC [2Fe-2S] Transfer, encoded by WP_017445320.1 and WP_017445321.1.
- ATP + H+ + Molybdopterin → Adenylated molybdopterin + Diphosphate in the cytosol. Molybdopterin adenylyltransferase (EC 2.7.7.75), encoded by WP_017443653.1.
- Molybdenum cofactor + Adenylated molybdopterin → AMP + Bis-molybdenum cofactor + Cu2+ in the cytosol. Bis-molybdenum cofactor synthase, encoded by WP_081579226.1.
- Bis-molybdenum cofactor + GTP + H+ → Bis-molybdopterin mono-guanine dinucleotide + Diphosphate in the cytosol. Bis-molybdopterin guanine dinucleotide synthase (single GDP), encoded by WP_017446580.1.
- Bis-molybdopterin mono-guanine dinucleotide + GTP + H+ → Bis-molybdopterin guanine dinucleotide + Diphosphate in the cytosol. Bis-molybdopterin guanine dinucleotide synthase, encoded by WP_017446580.1.
- 2 H+ + Molybdate + Adenylated molybdopterin → AMP + Cu2+ + H2O + Molybdenum cofactor in the cytosol. Molybdenum cofactor synthase, encoded by WP_081579226.1.
- D-Ribulose 5-phosphate → 3,4-dihydroxy-2-butanone 4-phosphate + Formate + H+ in the cytosol. 3,4-Dihydroxy-2-butanone-4-phosphate synthase (EC 4.1.99.12), encoded by WP_017444827.1.
- 4-(1-D-Ribitylamino)-5-aminouracil + 3,4-dihydroxy-2-butanone 4-phosphate → 6,7-Dimethyl-8-(1-D-ribityl)lumazine + 2 H2O + Phosphate in the cytosol. Riboflavin synthase (EC 2.5.1.78), encoded by WP_017444828.1.
- 2 6,7-Dimethyl-8-(1-D-ribityl)lumazine → 4-(1-D-Ribitylamino)-5-aminouracil + Riboflavin in the cytosol. Riboflavin synthase (EC 2.5.1.9), encoded by WP_017444826.1.
- H+ + NADPH + Riboflavin → NADP+ + Reduced riboflavin in the cytosol. Flavin reductase (EC 1.5.1.41), encoded by WP_017444105.1 or (WP_017444919.1 and WP_017444920.1).
- H+ + NADH + Riboflavin → NAD+ + Reduced riboflavin in the cytosol. Flavin reductase (NAD) (EC 1.5.1.41), encoded by WP_017444105.1.
- ATP + Riboflavin → ADP + FMN + H+ in the cytosol. Riboflavin kinase (EC 2.7.1.26), encoded by WP_017444600.1 or WP_026052477.1.
- ATP + FMN + H+ → FAD + Diphosphate in the cytosol. FMN adenylyltransferase (EC 2.7.7.2), encoded by WP_026052477.1.
- FMN + H+ + NADH → Reduced FMN + NAD+ in the cytosol. FMN reductase (EC 1.5.1.42), encoded by WP_017443810.1 or WP_017444105.1.
- FMN + H+ + NADPH → Reduced FMN + NADP+ in the cytosol. FMN reductase (EC 1.5.1.39), encoded by WP_017444105.1 or (WP_017444919.1 and WP_017444920.1).
- D-Erythrose 4-phosphate + H2O + NAD+ ⇌ 4-Phospho-D-erythronate + 2 H+ + NADH in the cytosol. Erythrose 4-phosphate dehydrogenase (EC 1.2.1.72), encoded by WP_017445284.1 or WP_026052715.1.
- 4-Phospho-D-erythronate + NAD+ ⇌ H+ + NADH + 2-Oxo-3-hydroxy-4-phosphobutanoate in the cytosol. Erythronate 4-phosphate (4per) dehydrogenase (EC 1.1.1.290), encoded by WP_017445971.1.
- FAD + H+ + NADH → FADH2 + NAD+ in the cytosol. FAD reductase (EC 1.5.1.45), encoded by WP_017444105.1.
- FAD + H+ + NADPH → FADH2 + NADP+ in the cytosol. FAD reductase (EC 1.5.1.45), encoded by WP_017444919.1 and WP_017444920.1.
- FADH2 + 2 Fe3+ → FAD + 2 Fe2+ + 2 H+ in the cytosol. Fe(III) reduction, encoded by WP_017444105.1.
- ATP + GDP → AMP + H+ + Guanosine 3',5'-bis(diphosphate) in the cytosol. GDP diphosphokinase (EC 2.7.6.5), encoded by WP_017443589.1 or WP_017443866.1.
- H2O + Guanosine 3',5'-bis(diphosphate) → GDP + Diphosphate in the cytosol. Guanosine-3',5'-bis(diphosphate) 3'-diphosphatase (EC 3.1.7.2), encoded by WP_017443866.1.
- Reduced glutathione + H2O → Cys-Gly + L-Glutamate in the periplasm. Glutathione hydralase (periplasmic) (EC 3.4.19, 3.4.19.13), encoded by WP_017443783.1.
- GTP + H2O → 2-Amino-4-hydroxy-6-(erythro-1,2,3-trihydroxypropyl)dihydropteridine triphosphate + Formate + H+ in the cytosol. GTP cyclohydrolase I (EC 3.5.4.16), encoded by WP_017445019.1.
- 2-Amino-4-hydroxy-6-(erythro-1,2,3-trihydroxypropyl)dihydropteridine triphosphate + H2O → Dihydroneopterin monophosphate + H+ + Diphosphate in the cytosol. Dihydroneopterin triphosphate pyrophosphatase (EC 3.6.1.67), encoded by WP_017443710.1 or WP_017444101.1 or WP_017444421.1 or WP_017444552.1 or WP_017445738.1.
- Dihydroneopterin monophosphate + H2O → Dihydroneopterin + Phosphate in the cytosol. Dihydroneopterin monophosphate dephosphorylase (EC 3.6.1.-), encoded by WP_017443710.1 or WP_017444101.1 or WP_017445738.1 or WP_081579156.1.
- Dihydroneopterin ⇌ 6-hydroxymethyl dihydropterin + Glycolaldehyde in the cytosol. Dihydroneopterin aldolase reversible (EC 4.1.2.25), encoded by WP_017444951.1.
- 6-hydroxymethyl dihydropterin + ATP → 6-hydroxymethyl-dihydropterin pyrophosphate + AMP + H+ in the cytosol. 6-hydroxymethyl-dihydropterin pyrophosphokinase (EC 2.7.6.3), encoded by WP_017444296.1 or WP_017444952.1.
- GTP + 3 H2O → 2,5-Diamino-6-(ribosylamino)-4-(3H)-pyrimidinone 5'-phosphate + Formate + 2 H+ + Diphosphate in the cytosol. GTP cyclohydrolase II (25drapp) (EC 3.5.4.25), no gene assigned.
- 2,5-Diamino-6-(ribosylamino)-4-(3H)-pyrimidinone 5'-phosphate + H+ + H2O → 5-Amino-6-(5'-phosphoribosylamino)uracil + Ammonium in the cytosol. Diaminohydroxyphosphoribosylaminopryrimidine deaminase (25drapp) (EC 3.5.4.26), encoded by WP_017444825.1.
- 5-Amino-6-(5'-phosphoribosylamino)uracil + H+ + NADPH → 5-Amino-6-(5'-phosphoribitylamino)uracil + NADP+ in the cytosol. 5-amino-6-(5-phosphoribosylamino)uracil reductase (EC 1.1.1.193), encoded by WP_017444825.1.
- 5-Amino-6-(5'-phosphoribitylamino)uracil + H2O → 4-(1-D-Ribitylamino)-5-aminouracil + Phosphate in the cytosol. Pyrimidine phosphatase (EC 3.1.3.-), no gene assigned.
- ATP + GTP → AMP + Guanosine 3'-diphosphate 5'-triphosphate + H+ in the cytosol. GTP diphosphokinase (EC 2.7.6.5), encoded by WP_017443589.1.
- Guanosine 3'-diphosphate 5'-triphosphate + H2O → GTP + Diphosphate in the cytosol. Guanosine 3'-diphosphate 5'-triphosphate 3'-diphosphatase (EC 3.1.7.2), encoded by WP_017443866.1.
- Guanosine 3'-diphosphate 5'-triphosphate + H2O → H+ + Phosphate + Guanosine 3',5'-bis(diphosphate) in the cytosol. Guanosine-5'-triphosphate,3'-diphosphate diphosphatase (EC 3.6.1.40), encoded by WP_017445040.1 or WP_026052495.1.
- 4-Amino-5-hydroxymethyl-2-methylpyrimidine + ATP → 4-Amino-2-methyl-5-phosphomethylpyrimidine + ADP + H+ in the cytosol. Hydroxymethylpyrimidine kinase (ATP) (EC 2.7.1.49), encoded by WP_017445542.1.
- H+ + Octanoyl-ACP (n-C8:0ACP) → Acyl carrier protein + Octanoate (protein bound) in the cytosol. Lipoyl(octanoyl) transferase, encoded by WP_017444597.1.
- 3-Methyl-2-oxobutanoate + H2O + 5,10-Methylenetetrahydrofolate → 2-Dehydropantoate + 5,6,7,8-Tetrahydrofolate in the cytosol. 3-methyl-2-oxobutanoate hydroxymethyltransferase (EC 2.1.2.11), encoded by WP_017445464.1.
- 2-Dehydropantoate + H+ + NADPH → NADP+ + (R)-Pantoate in the cytosol. 2-dehydropantoate 2-reductase (EC 1.1.1.169), encoded by WP_017446077.1 or WP_081579206.1.
- H2O + NAD+ → AMP + 2 H+ + NMN in the cytosol. NAD diphosphatase (EC 3.6.1.9), encoded by WP_017444327.1 or WP_017445461.1.
- ATP + H+ + NMN → NAD+ + Diphosphate in the cytosol. Nicotinamide-nucleotide adenylyltransferase (EC 2.7.7.18), encoded by WP_017444587.1.
- ATP + NAD+ → ADP + H+ + NADP+ in the cytosol. NAD kinase (EC 2.7.1.23), encoded by WP_017445061.1.
- ATP + Deamino-NAD+ + Ammonium → AMP + H+ + NAD+ + Diphosphate in the cytosol. NAD synthase (nh3) (EC 6.3.1.5), encoded by WP_017446038.1.
- H2O + NMN → Phosphate + N Ribosylnicotinamide C11H15N2O5 in the extracellular space. Nmn hydrolysis (EC 3.1.3.5), encoded by WP_017444919.1.
- O-Succinylbenzoyl-CoA → CoA + 1,4-Dihydroxy-2-naphthoate in the cytosol. Naphthoate synthase (EC 4.1.3.36), encoded by WP_017445557.1.
- ATP + N Ribosylnicotinamide C11H15N2O5 → ADP + H+ + NMN in the cytosol. Ribosylnicotinamide kinase (EC 2.7.1.22), no gene assigned.

Genes: WP_017446237.1, WP_017444695.1, WP_017444696.1, WP_017446088.1, WP_017444733.1, WP_017444734.1, WP_017445030.1, WP_017446110.1, WP_017444823.1, WP_017443983.1, WP_026052708.1, WP_017444635.1, WP_017444825.1, WP_017444316.1, WP_017445832.1, WP_081579226.1, WP_017446580.1, WP_017445297.1, WP_017445507.1, WP_017445118.1, WP_017443664.1, WP_017443652.1, WP_017443655.1, WP_017444222.1, WP_017445839.1, WP_017444827.1, WP_017444995.1, WP_017446164.1, WP_017445967.1, WP_017444951.1, WP_017446295.1, WP_017445569.1, WP_017443671.1, WP_017445246.1, WP_017443710.1, WP_017444101.1, WP_017445738.1, WP_081579156.1, WP_017444421.1, WP_017444552.1, WP_017443660.1, WP_017446077.1, WP_081579206.1, WP_017445720.1, WP_026052672.1, WP_017445284.1, WP_026052715.1, WP_017444105.1, WP_017444919.1, WP_017444920.1, WP_017444851.1, WP_017444087.1, WP_026052477.1, WP_017443810.1, WP_017443702.1, WP_017443589.1, WP_017443866.1, WP_017444632.1, WP_017445120.1, WP_017443592.1, WP_017443833.1, WP_017443783.1, WP_017445670.1, WP_017445019.1, WP_017445040.1, WP_026052495.1, WP_017443663.1, WP_017443740.1, WP_017443819.1, WP_017445542.1, WP_017444296.1, WP_017444952.1, WP_017446337.1, WP_017445319.1, WP_017445320.1, WP_017443853.1, WP_017445321.1, WP_017444597.1, WP_017444598.1, WP_017443637.1, WP_017445469.1, WP_017446007.1, WP_026052731.1, WP_017444931.1, WP_017444930.1, WP_017443651.1, WP_017445464.1, WP_017443653.1, WP_017444530.1, WP_017444344.1, WP_017444640.1, WP_017444327.1, WP_017445461.1, WP_017445061.1, WP_017446038.1, WP_017444587.1, WP_017446062.1, WP_017445557.1, WP_017446160.1, WP_017445244.1, WP_017444700.1, WP_026052520.1, WP_017443985.1, WP_017444295.1, WP_017444687.1, WP_017444259.1, WP_017445754.1, WP_017445971.1, WP_017443629.1, WP_017444383.1, WP_017443763.1, WP_017443700.1, WP_017445122.1, WP_026052505.1, WP_017446172.1, WP_017444600.1, WP_017444828.1, WP_017444826.1, WP_026052497.1, WP_017444917.1, WP_017444638.1, WP_017444830.1, WP_026052670.1, WP_017444639.1, WP_040459238.1, WP_081579155.1, WP_026052546.1